Organism: Oryza nivara
Source: PlantRegMap (part 7 of 8)
Method: promoter scan with the factor's binding motif, no further support

Genes with the motif in their promoter, continued:
ONIVA08G21000, ONIVA08G21030, ONIVA08G21040, ONIVA08G21070, ONIVA08G21120, ONIVA08G21130, ONIVA08G21150, ONIVA08G21160, ONIVA08G21200, ONIVA08G21210, ONIVA08G21220, ONIVA08G21280, ONIVA08G21290, ONIVA08G21330, ONIVA08G21400, ONIVA08G21420, ONIVA08G21470, ONIVA08G21480, ONIVA08G21500, ONIVA08G21520, ONIVA08G21530, ONIVA08G21550, ONIVA08G21560, ONIVA08G21580, ONIVA08G21600,
ONIVA08G21610, ONIVA08G21630, ONIVA08G21650, ONIVA08G21680, ONIVA08G21690, ONIVA08G21700, ONIVA08G21710, ONIVA08G21770, ONIVA08G21780, ONIVA08G21860, ONIVA08G21940, ONIVA08G21950, ONIVA08G21980, ONIVA08G22030, ONIVA08G22040, ONIVA08G22060, ONIVA08G22070, ONIVA08G22090, ONIVA08G22140, ONIVA08G22160, ONIVA08G22210, ONIVA08G22230, ONIVA08G22240, ONIVA08G22260, ONIVA08G22290,
ONIVA08G22340, ONIVA08G22370, ONIVA08G22380, ONIVA08G22390, ONIVA08G22430, ONIVA08G22460, ONIVA08G22500, ONIVA08G22510, ONIVA08G22610, ONIVA08G22640, ONIVA08G22660, ONIVA08G22670, ONIVA08G22680, ONIVA08G22690, ONIVA08G22700, ONIVA08G22710, ONIVA08G22750, ONIVA08G22760, ONIVA08G22780, ONIVA08G22790, ONIVA08G22800, ONIVA08G22820, ONIVA08G22830, ONIVA08G22870, ONIVA08G22890,
ONIVA08G22910, ONIVA08G22920, ONIVA08G22990, ONIVA08G23000, ONIVA08G23010, ONIVA08G23020, ONIVA08G23030, ONIVA08G23050, ONIVA08G23070, ONIVA08G23080, ONIVA08G23100, ONIVA08G23160, ONIVA08G23190, ONIVA08G23200, ONIVA08G23210, ONIVA08G23250, ONIVA08G23260, ONIVA08G23320, ONIVA08G23350, ONIVA08G23360, ONIVA08G23390, ONIVA08G23420, ONIVA08G23430, ONIVA08G23440, ONIVA08G23450,
ONIVA08G23460, ONIVA08G23490, ONIVA08G23510, ONIVA08G23520, ONIVA08G23550, ONIVA08G23620, ONIVA08G23640, ONIVA08G23650, ONIVA08G23690, ONIVA08G23700, ONIVA08G23720, ONIVA08G23730, ONIVA08G23750, ONIVA08G23760, ONIVA08G23790, ONIVA08G23800, ONIVA08G23820, ONIVA08G23840, ONIVA08G23860, ONIVA08G23920, ONIVA08G23940, ONIVA08G23950, ONIVA08G23960, ONIVA08G24020, ONIVA08G24040,
ONIVA08G24060, ONIVA08G24070, ONIVA08G24080, ONIVA08G24090, ONIVA08G24130, ONIVA08G24150, ONIVA08G24170, ONIVA08G24180, ONIVA08G24220, ONIVA08G24230, ONIVA08G24240, ONIVA08G24270, ONIVA08G24280, ONIVA08G24320, ONIVA08G24330, ONIVA08G24340, ONIVA08G24380, ONIVA08G24390, ONIVA08G24420, ONIVA08G24430, ONIVA08G24450, ONIVA08G24460, ONIVA08G24490, ONIVA08G24540, ONIVA08G24550,
ONIVA08G24580, ONIVA08G24600, ONIVA08G24610, ONIVA08G24630, ONIVA08G24640, ONIVA08G24650, ONIVA08G24680, ONIVA08G24720, ONIVA08G24730, ONIVA08G24740, ONIVA08G24770, ONIVA08G24810, ONIVA08G24820, ONIVA08G24830, ONIVA08G24870, ONIVA08G24930, ONIVA08G24960, ONIVA08G24970, ONIVA08G24980, ONIVA08G25010, ONIVA08G25030, ONIVA08G25090, ONIVA08G25100, ONIVA08G25150, ONIVA08G25180,
ONIVA08G25190, ONIVA08G25210, ONIVA08G25230, ONIVA08G25270, ONIVA08G25280, ONIVA08G25290, ONIVA08G25310, ONIVA08G25360, ONIVA08G25380, ONIVA08G25410, ONIVA08G25440, ONIVA08G25480, ONIVA08G25490, ONIVA08G25510, ONIVA08G25520, ONIVA08G25560, ONIVA08G25580, ONIVA08G25620, ONIVA08G25660, ONIVA08G25680, ONIVA08G25710, ONIVA08G25720, ONIVA08G25730, ONIVA08G25740, ONIVA08G25750,
ONIVA08G25790, ONIVA08G25810, ONIVA08G25870, ONIVA08G25880, ONIVA08G25890, ONIVA08G25910, ONIVA08G25920, ONIVA08G25930, ONIVA08G25940, ONIVA08G25950, ONIVA08G25980, ONIVA08G26030, ONIVA08G26160, ONIVA08G26170, ONIVA08G26180, ONIVA08G26200, ONIVA08G26210, ONIVA08G26230, ONIVA08G26250, ONIVA08G26310, ONIVA08G26340, ONIVA08G26380, ONIVA08G26390, ONIVA08G26400, ONIVA08G26420,
ONIVA08G26430, ONIVA08G26440, ONIVA08G26450, ONIVA08G26510, ONIVA08G26520, ONIVA08G26540, ONIVA08G26550, ONIVA08G26560, ONIVA08G26580, ONIVA08G26630, ONIVA08G26650, ONIVA08G26690, ONIVA08G26700, ONIVA08G26720, ONIVA08G26740, ONIVA08G26760, ONIVA08G26780, ONIVA08G26810, ONIVA08G26820, ONIVA08G26830, ONIVA08G26870, ONIVA08G26880, ONIVA08G26890, ONIVA08G26910, ONIVA08G26960,
ONIVA09G00050, ONIVA09G00070, ONIVA09G00080, ONIVA09G00090, ONIVA09G00110, ONIVA09G00120, ONIVA09G00160, ONIVA09G00170, ONIVA09G00220, ONIVA09G00280, ONIVA09G00290, ONIVA09G00300, ONIVA09G00310, ONIVA09G00340, ONIVA09G00360, ONIVA09G00370, ONIVA09G00460, ONIVA09G00490, ONIVA09G00500, ONIVA09G00510, ONIVA09G00520, ONIVA09G00540, ONIVA09G00550, ONIVA09G00570, ONIVA09G00640,
ONIVA09G00650, ONIVA09G00700, ONIVA09G00720, ONIVA09G00760, ONIVA09G00770, ONIVA09G00790, ONIVA09G00800, ONIVA09G00850, ONIVA09G00940, ONIVA09G00960, ONIVA09G00970, ONIVA09G00980, ONIVA09G01020, ONIVA09G01060, ONIVA09G01070, ONIVA09G01080, ONIVA09G01120, ONIVA09G01170, ONIVA09G01180, ONIVA09G01220, ONIVA09G01230, ONIVA09G01260, ONIVA09G01280, ONIVA09G01290, ONIVA09G01300,
ONIVA09G01310, ONIVA09G01340, ONIVA09G01350, ONIVA09G01420, ONIVA09G01440, ONIVA09G01490, ONIVA09G01510, ONIVA09G01520, ONIVA09G01530, ONIVA09G01540, ONIVA09G01610, ONIVA09G01640, ONIVA09G01650, ONIVA09G01670, ONIVA09G01750, ONIVA09G01760, ONIVA09G01780, ONIVA09G01880, ONIVA09G01900, ONIVA09G01980, ONIVA09G02000, ONIVA09G02030, ONIVA09G02050, ONIVA09G02120, ONIVA09G02130,
ONIVA09G02170, ONIVA09G02210, ONIVA09G02220, ONIVA09G02250, ONIVA09G02280, ONIVA09G02360, ONIVA09G02370, ONIVA09G02390, ONIVA09G02400, ONIVA09G02450, ONIVA09G02530, ONIVA09G02580, ONIVA09G02600, ONIVA09G02620, ONIVA09G02710, ONIVA09G02790, ONIVA09G02820, ONIVA09G02870, ONIVA09G02910, ONIVA09G02940, ONIVA09G02950, ONIVA09G02960, ONIVA09G03020, ONIVA09G03080, ONIVA09G03110,
ONIVA09G03130, ONIVA09G03140, ONIVA09G03160, ONIVA09G03240, ONIVA09G03260, ONIVA09G03310, ONIVA09G03450, ONIVA09G03490, ONIVA09G03500, ONIVA09G03510, ONIVA09G03530, ONIVA09G03590, ONIVA09G03620, ONIVA09G03630, ONIVA09G03650, ONIVA09G03670, ONIVA09G03710, ONIVA09G03720, ONIVA09G03780, ONIVA09G03800, ONIVA09G03820, ONIVA09G03830, ONIVA09G03870, ONIVA09G03930, ONIVA09G03940,
ONIVA09G03960, ONIVA09G03980, ONIVA09G03990, ONIVA09G04070, ONIVA09G04090, ONIVA09G04100, ONIVA09G04130, ONIVA09G04140, ONIVA09G04150, ONIVA09G04160, ONIVA09G04170, ONIVA09G04200, ONIVA09G04210, ONIVA09G04240, ONIVA09G04250, ONIVA09G04310, ONIVA09G04350, ONIVA09G04370, ONIVA09G04430, ONIVA09G04440, ONIVA09G04500, ONIVA09G04530, ONIVA09G04540, ONIVA09G04550, ONIVA09G04560,
ONIVA09G04580, ONIVA09G04610, ONIVA09G04630, ONIVA09G04680, ONIVA09G04690, ONIVA09G04700, ONIVA09G04710, ONIVA09G04790, ONIVA09G04810, ONIVA09G04820, ONIVA09G04830, ONIVA09G04900, ONIVA09G04930, ONIVA09G04940, ONIVA09G04970, ONIVA09G04980, ONIVA09G05010, ONIVA09G05080, ONIVA09G05130, ONIVA09G05140, ONIVA09G05190, ONIVA09G05250, ONIVA09G05260, ONIVA09G05280, ONIVA09G05290,
ONIVA09G05320, ONIVA09G05360, ONIVA09G05370, ONIVA09G05380, ONIVA09G05390, ONIVA09G05400, ONIVA09G05510, ONIVA09G05560, ONIVA09G05570, ONIVA09G05580, ONIVA09G05600, ONIVA09G05610, ONIVA09G05620, ONIVA09G05630, ONIVA09G05670, ONIVA09G05770, ONIVA09G05780, ONIVA09G05820, ONIVA09G05830, ONIVA09G05850, ONIVA09G05860, ONIVA09G05880, ONIVA09G05890, ONIVA09G05930, ONIVA09G05950,
ONIVA09G05960, ONIVA09G05970, ONIVA09G06070, ONIVA09G06080, ONIVA09G06140, ONIVA09G06150, ONIVA09G06210, ONIVA09G06250, ONIVA09G06260, ONIVA09G06330, ONIVA09G06360, ONIVA09G06370, ONIVA09G06380, ONIVA09G06390, ONIVA09G06430, ONIVA09G06460, ONIVA09G06470, ONIVA09G06480, ONIVA09G06500, ONIVA09G06520, ONIVA09G06600, ONIVA09G06670, ONIVA09G06690, ONIVA09G06700, ONIVA09G06750,
ONIVA09G06780, ONIVA09G06870, ONIVA09G06930, ONIVA09G06950, ONIVA09G06980, ONIVA09G07000, ONIVA09G07010, ONIVA09G07030, ONIVA09G07040, ONIVA09G07050, ONIVA09G07070, ONIVA09G07080, ONIVA09G07090, ONIVA09G07100, ONIVA09G07110, ONIVA09G07130, ONIVA09G07150, ONIVA09G07160, ONIVA09G07170, ONIVA09G07180, ONIVA09G07190, ONIVA09G07210, ONIVA09G07220, ONIVA09G07240, ONIVA09G07250,
ONIVA09G07260, ONIVA09G07270, ONIVA09G07290, ONIVA09G07340, ONIVA09G07370, ONIVA09G07380, ONIVA09G07390, ONIVA09G07410, ONIVA09G07420, ONIVA09G07430, ONIVA09G07440, ONIVA09G07470, ONIVA09G07480, ONIVA09G07500, ONIVA09G07530, ONIVA09G07540, ONIVA09G07550, ONIVA09G07640, ONIVA09G07670, ONIVA09G07780, ONIVA09G07800, ONIVA09G07820, ONIVA09G07890, ONIVA09G07900, ONIVA09G07910,
ONIVA09G07950, ONIVA09G07970, ONIVA09G07980, ONIVA09G08000, ONIVA09G08010, ONIVA09G08030, ONIVA09G08060, ONIVA09G08080, ONIVA09G08110, ONIVA09G08130, ONIVA09G08180, ONIVA09G08190, ONIVA09G08200, ONIVA09G08220, ONIVA09G08230, ONIVA09G08280, ONIVA09G08300, ONIVA09G08330, ONIVA09G08340, ONIVA09G08350, ONIVA09G08360, ONIVA09G08370, ONIVA09G08410, ONIVA09G08420, ONIVA09G08430,
ONIVA09G08450, ONIVA09G08460, ONIVA09G08490, ONIVA09G08520, ONIVA09G08540, ONIVA09G08570, ONIVA09G08610, ONIVA09G08630, ONIVA09G08640, ONIVA09G08710, ONIVA09G08720, ONIVA09G08790, ONIVA09G08830, ONIVA09G08840, ONIVA09G08860, ONIVA09G08920, ONIVA09G08930, ONIVA09G08970, ONIVA09G08990, ONIVA09G09010, ONIVA09G09020, ONIVA09G09050, ONIVA09G09060, ONIVA09G09120, ONIVA09G09220,
ONIVA09G09270, ONIVA09G09280, ONIVA09G09320, ONIVA09G09330, ONIVA09G09340, ONIVA09G09350, ONIVA09G09360, ONIVA09G09400, ONIVA09G09450, ONIVA09G09470, ONIVA09G09480, ONIVA09G09490, ONIVA09G09500, ONIVA09G09510, ONIVA09G09520, ONIVA09G09540, ONIVA09G09550, ONIVA09G09560, ONIVA09G09570, ONIVA09G09580, ONIVA09G09590, ONIVA09G09600, ONIVA09G09610, ONIVA09G09620, ONIVA09G09640,
ONIVA09G09690, ONIVA09G09710, ONIVA09G09720, ONIVA09G09730, ONIVA09G09750, ONIVA09G09760, ONIVA09G09830, ONIVA09G09850, ONIVA09G09870, ONIVA09G09880, ONIVA09G09920, ONIVA09G09930, ONIVA09G09940, ONIVA09G09960, ONIVA09G10010, ONIVA09G10020, ONIVA09G10040, ONIVA09G10060, ONIVA09G10080, ONIVA09G10090, ONIVA09G10110, ONIVA09G10120, ONIVA09G10130, ONIVA09G10140, ONIVA09G10180,
ONIVA09G10190, ONIVA09G10220, ONIVA09G10230, ONIVA09G10240, ONIVA09G10290, ONIVA09G10300, ONIVA09G10410, ONIVA09G10420, ONIVA09G10450, ONIVA09G10470, ONIVA09G10520, ONIVA09G10580, ONIVA09G10590, ONIVA09G10620, ONIVA09G10680, ONIVA09G10690, ONIVA09G10710, ONIVA09G10720, ONIVA09G10740, ONIVA09G10780, ONIVA09G10820, ONIVA09G10890, ONIVA09G10910, ONIVA09G10930, ONIVA09G10950,
ONIVA09G10960, ONIVA09G10970, ONIVA09G10990, ONIVA09G11040, ONIVA09G11060, ONIVA09G11110, ONIVA09G11120, ONIVA09G11160, ONIVA09G11190, ONIVA09G11200, ONIVA09G11220, ONIVA09G11240, ONIVA09G11260, ONIVA09G11270, ONIVA09G11290, ONIVA09G11300, ONIVA09G11370, ONIVA09G11400, ONIVA09G11410, ONIVA09G11520, ONIVA09G11560, ONIVA09G11580, ONIVA09G11590, ONIVA09G11630, ONIVA09G11640,
ONIVA09G11670, ONIVA09G11680, ONIVA09G11700, ONIVA09G11710, ONIVA09G11730, ONIVA09G11740, ONIVA09G11800, ONIVA09G11810, ONIVA09G11830, ONIVA09G11840, ONIVA09G11870, ONIVA09G11890, ONIVA09G11910, ONIVA09G11920, ONIVA09G11930, ONIVA09G11950, ONIVA09G11960, ONIVA09G11980, ONIVA09G11990, ONIVA09G12010, ONIVA09G12040, ONIVA09G12050, ONIVA09G12060, ONIVA09G12080, ONIVA09G12100,
ONIVA09G12110, ONIVA09G12190, ONIVA09G12210, ONIVA09G12230, ONIVA09G12270, ONIVA09G12300, ONIVA09G12320, ONIVA09G12330, ONIVA09G12340, ONIVA09G12360, ONIVA09G12370, ONIVA09G12380, ONIVA09G12390, ONIVA09G12480, ONIVA09G12490, ONIVA09G12510, ONIVA09G12520, ONIVA09G12550, ONIVA09G12560, ONIVA09G12610, ONIVA09G12630, ONIVA09G12640, ONIVA09G12680, ONIVA09G12700, ONIVA09G12710,
ONIVA09G12760, ONIVA09G12770, ONIVA09G12790, ONIVA09G12820, ONIVA09G12830, ONIVA09G12840, ONIVA09G12890, ONIVA09G12910, ONIVA09G12920, ONIVA09G13020, ONIVA09G13040, ONIVA09G13060, ONIVA09G13080, ONIVA09G13110, ONIVA09G13120, ONIVA09G13140, ONIVA09G13190, ONIVA09G13240, ONIVA09G13260, ONIVA09G13280, ONIVA09G13300, ONIVA09G13320, ONIVA09G13330, ONIVA09G13360, ONIVA09G13370,
ONIVA09G13450, ONIVA09G13480, ONIVA09G13520, ONIVA09G13570, ONIVA09G13580, ONIVA09G13590, ONIVA09G13620, ONIVA09G13630, ONIVA09G13660, ONIVA09G13670, ONIVA09G13680, ONIVA09G13710, ONIVA09G13720, ONIVA09G13730, ONIVA09G13740, ONIVA09G13810, ONIVA09G13830, ONIVA09G13870, ONIVA09G13880, ONIVA09G13900, ONIVA09G13910, ONIVA09G13940, ONIVA09G13950, ONIVA09G13960, ONIVA09G14070,
ONIVA09G14080, ONIVA09G14110, ONIVA09G14120, ONIVA09G14160, ONIVA09G14210, ONIVA09G14220, ONIVA09G14250, ONIVA09G14260, ONIVA09G14310, ONIVA09G14320, ONIVA09G14360, ONIVA09G14380, ONIVA09G14390, ONIVA09G14400, ONIVA09G14420, ONIVA09G14430, ONIVA09G14440, ONIVA09G14460, ONIVA09G14470, ONIVA09G14480, ONIVA09G14520, ONIVA09G14550, ONIVA09G14570, ONIVA09G14580, ONIVA09G14590,
ONIVA09G14610, ONIVA09G14630, ONIVA09G14640, ONIVA09G14680, ONIVA09G14690, ONIVA09G14710, ONIVA09G14750, ONIVA09G14790, ONIVA09G14850, ONIVA09G14870, ONIVA09G14880, ONIVA09G14890, ONIVA09G14920, ONIVA09G15010, ONIVA09G15020, ONIVA09G15030, ONIVA09G15040, ONIVA09G15060, ONIVA09G15100, ONIVA09G15130, ONIVA09G15140, ONIVA09G15150, ONIVA09G15180, ONIVA09G15240, ONIVA09G15260,
ONIVA09G15280, ONIVA09G15350, ONIVA09G15390, ONIVA09G15400, ONIVA09G15410, ONIVA09G15420, ONIVA09G15430, ONIVA09G15440, ONIVA09G15450, ONIVA09G15460, ONIVA09G15470, ONIVA09G15480, ONIVA09G15500, ONIVA09G15520, ONIVA09G15530, ONIVA09G15550, ONIVA09G15560, ONIVA09G15580, ONIVA09G15600, ONIVA09G15610, ONIVA09G15620, ONIVA09G15630, ONIVA09G15660, ONIVA09G15680, ONIVA09G15690,
ONIVA09G15700, ONIVA09G15710, ONIVA09G15720, ONIVA09G15730, ONIVA09G15740, ONIVA09G15790, ONIVA09G15830, ONIVA09G15840, ONIVA09G15870, ONIVA09G15880, ONIVA09G15890, ONIVA09G15900, ONIVA09G15910, ONIVA09G15920, ONIVA09G15950, ONIVA09G15970, ONIVA09G16020, ONIVA09G16050, ONIVA09G16110, ONIVA09G16200, ONIVA09G16210, ONIVA09G16250, ONIVA09G16260, ONIVA09G16270, ONIVA09G16330,
ONIVA09G16390, ONIVA09G16420, ONIVA09G16430, ONIVA09G16440, ONIVA09G16470, ONIVA09G16480, ONIVA09G16490, ONIVA09G16510, ONIVA09G16520, ONIVA09G16530, ONIVA09G16540, ONIVA09G16560, ONIVA09G16570, ONIVA09G16580, ONIVA09G16590, ONIVA09G16600, ONIVA09G16620, ONIVA09G16630, ONIVA09G16640, ONIVA09G16660, ONIVA09G16680, ONIVA09G16700, ONIVA09G16710, ONIVA09G16720, ONIVA09G16750,
ONIVA09G16760, ONIVA09G16770, ONIVA09G16780, ONIVA09G16790, ONIVA09G16810, ONIVA09G16830, ONIVA09G16840, ONIVA09G16850, ONIVA09G16930, ONIVA09G16990, ONIVA09G17000, ONIVA09G17050, ONIVA09G17060, ONIVA09G17070, ONIVA09G17090, ONIVA09G17120, ONIVA09G17140, ONIVA09G17200, ONIVA09G17210, ONIVA09G17220, ONIVA09G17270, ONIVA09G17300, ONIVA09G17310, ONIVA09G17370, ONIVA09G17380,
ONIVA09G17400, ONIVA09G17410, ONIVA09G17430, ONIVA09G17440, ONIVA09G17450, ONIVA09G17460, ONIVA09G17490, ONIVA09G17500, ONIVA09G17530, ONIVA09G17540, ONIVA09G17550, ONIVA09G17570, ONIVA09G17600, ONIVA09G17610, ONIVA09G17620, ONIVA09G17710, ONIVA09G17720, ONIVA09G17750, ONIVA09G17770, ONIVA09G17790, ONIVA09G17800, ONIVA09G17820, ONIVA09G17830, ONIVA09G17850, ONIVA09G17870,
ONIVA09G17910, ONIVA09G17940, ONIVA09G17980, ONIVA09G17990, ONIVA09G18000, ONIVA09G18010, ONIVA09G18020, ONIVA09G18030, ONIVA09G18080, ONIVA09G18090, ONIVA09G18100, ONIVA09G18120, ONIVA09G18130, ONIVA09G18150, ONIVA09G18160, ONIVA09G18170, ONIVA09G18190, ONIVA09G18220, ONIVA09G18230, ONIVA09G18240, ONIVA09G18250, ONIVA09G18260, ONIVA09G18270, ONIVA09G18290, ONIVA09G18300,
ONIVA09G18330, ONIVA09G18340, ONIVA09G18350, ONIVA09G18360, ONIVA09G18390, ONIVA09G18400, ONIVA09G18410, ONIVA09G18430, ONIVA09G18440, ONIVA09G18470, ONIVA09G18480, ONIVA09G18500, ONIVA09G18510, ONIVA09G18530, ONIVA09G18550, ONIVA09G18600, ONIVA09G18610, ONIVA09G18670, ONIVA09G18690, ONIVA09G18700, ONIVA09G18710, ONIVA09G18720, ONIVA09G18730, ONIVA09G18750, ONIVA09G18760,
ONIVA09G18770, ONIVA09G18780, ONIVA09G18810, ONIVA09G18840, ONIVA09G18880, ONIVA09G18900, ONIVA09G18910, ONIVA09G18940, ONIVA09G18950, ONIVA09G18960, ONIVA09G18990, ONIVA09G19010, ONIVA09G19030, ONIVA09G19040, ONIVA09G19050, ONIVA09G19060, ONIVA09G19080, ONIVA09G19100, ONIVA09G19110, ONIVA09G19120, ONIVA09G19130, ONIVA09G19140, ONIVA09G19150, ONIVA09G19170, ONIVA09G19190,
ONIVA09G19200, ONIVA09G19220, ONIVA09G19240, ONIVA09G19250, ONIVA09G19280, ONIVA09G19300, ONIVA09G19310, ONIVA09G19320, ONIVA09G19330, ONIVA09G19340, ONIVA09G19350, ONIVA09G19360, ONIVA09G19370, ONIVA09G19440, ONIVA09G19480, ONIVA09G19490, ONIVA09G19500, ONIVA09G19510, ONIVA09G19520, ONIVA09G19530, ONIVA09G19540, ONIVA09G19560, ONIVA09G19600, ONIVA09G19670, ONIVA09G19690,
ONIVA09G19710, ONIVA09G19730, ONIVA09G19750, ONIVA09G19820, ONIVA09G19870, ONIVA09G19880, ONIVA09G19900, ONIVA09G19910, ONIVA09G19920, ONIVA09G19970, ONIVA09G20070, ONIVA09G20140, ONIVA09G20160, ONIVA09G20170, ONIVA09G20190, ONIVA09G20240, ONIVA09G20260, ONIVA09G20280, ONIVA09G20300, ONIVA09G20310, ONIVA09G20330, ONIVA09G20340, ONIVA09G20370, ONIVA09G20380, ONIVA09G20420,
ONIVA09G20430, ONIVA09G20470, ONIVA09G20490, ONIVA09G20500, ONIVA09G20510, ONIVA09G20560, ONIVA09G20570, ONIVA09G20580, ONIVA09G20630, ONIVA09G20670, ONIVA09G20680, ONIVA09G20690, ONIVA09G20700, ONIVA09G20760, ONIVA09G20790, ONIVA09G20880, ONIVA09G20930, ONIVA10G00010, ONIVA10G00020, ONIVA10G00040, ONIVA10G00060, ONIVA10G00070, ONIVA10G00090, ONIVA10G00100, ONIVA10G00120,
ONIVA10G00130, ONIVA10G00140, ONIVA10G00170, ONIVA10G00180, ONIVA10G00260, ONIVA10G00270, ONIVA10G00280, ONIVA10G00290, ONIVA10G00310, ONIVA10G00330, ONIVA10G00360, ONIVA10G00370, ONIVA10G00380, ONIVA10G00390, ONIVA10G00420, ONIVA10G00450, ONIVA10G00470, ONIVA10G00530, ONIVA10G00580, ONIVA10G00600, ONIVA10G00610, ONIVA10G00620, ONIVA10G00640, ONIVA10G00670, ONIVA10G00710,
ONIVA10G00720, ONIVA10G00820, ONIVA10G00840, ONIVA10G00850, ONIVA10G00900, ONIVA10G00940, ONIVA10G00960, ONIVA10G00980, ONIVA10G01070, ONIVA10G01120, ONIVA10G01150, ONIVA10G01160, ONIVA10G01170, ONIVA10G01180, ONIVA10G01210, ONIVA10G01230, ONIVA10G01250, ONIVA10G01260, ONIVA10G01270, ONIVA10G01280, ONIVA10G01290, ONIVA10G01310, ONIVA10G01340, ONIVA10G01380, ONIVA10G01440,
ONIVA10G01460, ONIVA10G01480, ONIVA10G01490, ONIVA10G01500, ONIVA10G01520, ONIVA10G01530, ONIVA10G01540, ONIVA10G01590, ONIVA10G01600, ONIVA10G01630, ONIVA10G01650, ONIVA10G01680, ONIVA10G01700, ONIVA10G01800, ONIVA10G01850, ONIVA10G01910, ONIVA10G01920, ONIVA10G01950, ONIVA10G01990, ONIVA10G02080, ONIVA10G02170, ONIVA10G02180, ONIVA10G02200, ONIVA10G02210, ONIVA10G02230,
ONIVA10G02240, ONIVA10G02250, ONIVA10G02260, ONIVA10G02280, ONIVA10G02300, ONIVA10G02330, ONIVA10G02350, ONIVA10G02370, ONIVA10G02380, ONIVA10G02390, ONIVA10G02420, ONIVA10G02440, ONIVA10G02470, ONIVA10G02510, ONIVA10G02550, ONIVA10G02570, ONIVA10G02600, ONIVA10G02610, ONIVA10G02630, ONIVA10G02650, ONIVA10G02660, ONIVA10G02670, ONIVA10G02680, ONIVA10G02700, ONIVA10G02710,
ONIVA10G02750, ONIVA10G02770, ONIVA10G02780, ONIVA10G02820, ONIVA10G02830, ONIVA10G02850, ONIVA10G02860, ONIVA10G02870, ONIVA10G02880, ONIVA10G02900, ONIVA10G02910, ONIVA10G02930, ONIVA10G02960, ONIVA10G02970, ONIVA10G02980, ONIVA10G03020, ONIVA10G03030, ONIVA10G03040, ONIVA10G03050, ONIVA10G03070, ONIVA10G03110, ONIVA10G03120, ONIVA10G03130, ONIVA10G03140, ONIVA10G03150,
ONIVA10G03170, ONIVA10G03190, ONIVA10G03200, ONIVA10G03210, ONIVA10G03220, ONIVA10G03250, ONIVA10G03290, ONIVA10G03300, ONIVA10G03320, ONIVA10G03360, ONIVA10G03390, ONIVA10G03440, ONIVA10G03500, ONIVA10G03530, ONIVA10G03570, ONIVA10G03590, ONIVA10G03600, ONIVA10G03610, ONIVA10G03620, ONIVA10G03680, ONIVA10G03710, ONIVA10G03730, ONIVA10G03750, ONIVA10G03770, ONIVA10G03830,
ONIVA10G03850, ONIVA10G03880, ONIVA10G03900, ONIVA10G03930, ONIVA10G03940, ONIVA10G03950, ONIVA10G03970, ONIVA10G03980, ONIVA10G03990, ONIVA10G04000, ONIVA10G04010, ONIVA10G04070, ONIVA10G04080, ONIVA10G04190, ONIVA10G04200, ONIVA10G04260, ONIVA10G04290, ONIVA10G04320, ONIVA10G04340, ONIVA10G04380, ONIVA10G04420, ONIVA10G04460, ONIVA10G04470, ONIVA10G04480, ONIVA10G04490,
ONIVA10G04560, ONIVA10G04610, ONIVA10G04700, ONIVA10G04750, ONIVA10G04780, ONIVA10G04800, ONIVA10G04820, ONIVA10G04850, ONIVA10G04860, ONIVA10G05000, ONIVA10G05030, ONIVA10G05060, ONIVA10G05080, ONIVA10G05100, ONIVA10G05120, ONIVA10G05180, ONIVA10G05230, ONIVA10G05260, ONIVA10G05270, ONIVA10G05280, ONIVA10G05300, ONIVA10G05320, ONIVA10G05330, ONIVA10G05400, ONIVA10G05410,
ONIVA10G05420, ONIVA10G05430, ONIVA10G05490, ONIVA10G05580, ONIVA10G05710, ONIVA10G05800, ONIVA10G05830, ONIVA10G05860, ONIVA10G05970, ONIVA10G05980, ONIVA10G06010, ONIVA10G06040, ONIVA10G06060, ONIVA10G06070, ONIVA10G06080, ONIVA10G06090, ONIVA10G06110, ONIVA10G06120, ONIVA10G06130, ONIVA10G06140, ONIVA10G06150, ONIVA10G06210, ONIVA10G06220, ONIVA10G06240, ONIVA10G06260,
ONIVA10G06270, ONIVA10G06370, ONIVA10G06390, ONIVA10G06400, ONIVA10G06410, ONIVA10G06430, ONIVA10G06440, ONIVA10G06470, ONIVA10G06520, ONIVA10G06530, ONIVA10G06540, ONIVA10G06560, ONIVA10G06570, ONIVA10G06580, ONIVA10G06590, ONIVA10G06660, ONIVA10G06700, ONIVA10G06730, ONIVA10G06740, ONIVA10G06780, ONIVA10G06790, ONIVA10G06800, ONIVA10G06810, ONIVA10G06830, ONIVA10G06840,
ONIVA10G06860, ONIVA10G06960, ONIVA10G07010, ONIVA10G07040, ONIVA10G07080, ONIVA10G07090, ONIVA10G07100, ONIVA10G07110, ONIVA10G07120, ONIVA10G07140, ONIVA10G07170, ONIVA10G07240, ONIVA10G07250, ONIVA10G07270, ONIVA10G07330, ONIVA10G07340, ONIVA10G07350, ONIVA10G07360, ONIVA10G07430, ONIVA10G07440, ONIVA10G07460, ONIVA10G07480, ONIVA10G07490, ONIVA10G07520, ONIVA10G07530,
ONIVA10G07540, ONIVA10G07660, ONIVA10G07670, ONIVA10G07690, ONIVA10G07700, ONIVA10G07710, ONIVA10G07750, ONIVA10G07760, ONIVA10G07770, ONIVA10G07850, ONIVA10G07900, ONIVA10G07930, ONIVA10G07950, ONIVA10G07980, ONIVA10G07990, ONIVA10G08010, ONIVA10G08030, ONIVA10G08080, ONIVA10G08090, ONIVA10G08100, ONIVA10G08110, ONIVA10G08150, ONIVA10G08160, ONIVA10G08170, ONIVA10G08210,
ONIVA10G08240, ONIVA10G08270, ONIVA10G08280, ONIVA10G08290, ONIVA10G08300, ONIVA10G08310, ONIVA10G08320, ONIVA10G08330, ONIVA10G08340, ONIVA10G08360, ONIVA10G08400, ONIVA10G08420, ONIVA10G08430, ONIVA10G08480, ONIVA10G08500, ONIVA10G08510, ONIVA10G08520, ONIVA10G08550, ONIVA10G08560, ONIVA10G08570, ONIVA10G08590, ONIVA10G08610, ONIVA10G08640, ONIVA10G08650, ONIVA10G08700,
ONIVA10G08710, ONIVA10G08720, ONIVA10G08730, ONIVA10G08750, ONIVA10G08760, ONIVA10G08770, ONIVA10G08780, ONIVA10G08790, ONIVA10G08820, ONIVA10G08860, ONIVA10G08870, ONIVA10G08880, ONIVA10G08890, ONIVA10G08920, ONIVA10G08930, ONIVA10G08940, ONIVA10G08950, ONIVA10G09000, ONIVA10G09020, ONIVA10G09030, ONIVA10G09050, ONIVA10G09100, ONIVA10G09110, ONIVA10G09130, ONIVA10G09140,
ONIVA10G09180, ONIVA10G09190, ONIVA10G09200, ONIVA10G09240, ONIVA10G09250, ONIVA10G09260, ONIVA10G09280, ONIVA10G09290, ONIVA10G09310, ONIVA10G09370, ONIVA10G09420, ONIVA10G09460, ONIVA10G09490, ONIVA10G09500, ONIVA10G09550, ONIVA10G09590, ONIVA10G09620, ONIVA10G09630, ONIVA10G09640, ONIVA10G09650, ONIVA10G09660, ONIVA10G09670, ONIVA10G09680, ONIVA10G09700, ONIVA10G09740,
ONIVA10G09750, ONIVA10G09850, ONIVA10G09860, ONIVA10G09890, ONIVA10G09900, ONIVA10G09910, ONIVA10G09920, ONIVA10G09930, ONIVA10G09940, ONIVA10G10000, ONIVA10G10070, ONIVA10G10100, ONIVA10G10130, ONIVA10G10140, ONIVA10G10150, ONIVA10G10220, ONIVA10G10230, ONIVA10G10240, ONIVA10G10270, ONIVA10G10330, ONIVA10G10350, ONIVA10G10360, ONIVA10G10370, ONIVA10G10400, ONIVA10G10420,
ONIVA10G10430, ONIVA10G10440, ONIVA10G10460, ONIVA10G10470, ONIVA10G10530, ONIVA10G10590, ONIVA10G10630, ONIVA10G10640, ONIVA10G10650, ONIVA10G10660, ONIVA10G10670, ONIVA10G10690, ONIVA10G10710, ONIVA10G10740, ONIVA10G10750, ONIVA10G10760, ONIVA10G10820, ONIVA10G10830, ONIVA10G10840, ONIVA10G10920, ONIVA10G10940, ONIVA10G11000, ONIVA10G11010, ONIVA10G11040, ONIVA10G11080,
ONIVA10G11210, ONIVA10G11380, ONIVA10G11410, ONIVA10G11420, ONIVA10G11440, ONIVA10G11460, ONIVA10G11480, ONIVA10G11490, ONIVA10G11500, ONIVA10G11510, ONIVA10G11520, ONIVA10G11550, ONIVA10G11560, ONIVA10G11590, ONIVA10G11610, ONIVA10G11620, ONIVA10G11630, ONIVA10G11640, ONIVA10G11650, ONIVA10G11660, ONIVA10G11670, ONIVA10G11680, ONIVA10G11690, ONIVA10G11700, ONIVA10G11730,
ONIVA10G11760, ONIVA10G11770, ONIVA10G11790, ONIVA10G11830, ONIVA10G11900, ONIVA10G11930, ONIVA10G11970, ONIVA10G11980, ONIVA10G12000, ONIVA10G12010, ONIVA10G12030, ONIVA10G12040, ONIVA10G12080, ONIVA10G12090, ONIVA10G12100, ONIVA10G12110, ONIVA10G12120, ONIVA10G12180, ONIVA10G12200, ONIVA10G12210, ONIVA10G12250, ONIVA10G12260, ONIVA10G12290, ONIVA10G12320, ONIVA10G12340,
ONIVA10G12350, ONIVA10G12370, ONIVA10G12390, ONIVA10G12410, ONIVA10G12440, ONIVA10G12470, ONIVA10G12480, ONIVA10G12500, ONIVA10G12520, ONIVA10G12530, ONIVA10G12540, ONIVA10G12550, ONIVA10G12560, ONIVA10G12580, ONIVA10G12600, ONIVA10G12610, ONIVA10G12620, ONIVA10G12630, ONIVA10G12670, ONIVA10G12680, ONIVA10G12710, ONIVA10G12730, ONIVA10G12830, ONIVA10G12840, ONIVA10G12850,
ONIVA10G12860, ONIVA10G12900, ONIVA10G12910, ONIVA10G12950, ONIVA10G12980, ONIVA10G12990, ONIVA10G13010, ONIVA10G13080, ONIVA10G13110, ONIVA10G13180, ONIVA10G13190, ONIVA10G13210, ONIVA10G13220, ONIVA10G13250, ONIVA10G13330, ONIVA10G13340, ONIVA10G13360, ONIVA10G13370, ONIVA10G13380, ONIVA10G13430, ONIVA10G13440, ONIVA10G13490, ONIVA10G13510, ONIVA10G13540, ONIVA10G13570,
ONIVA10G13630, ONIVA10G13640, ONIVA10G13670, ONIVA10G13720, ONIVA10G13750, ONIVA10G13770, ONIVA10G13780, ONIVA10G13790, ONIVA10G13800, ONIVA10G13840, ONIVA10G13900, ONIVA10G13920, ONIVA10G13940, ONIVA10G13950, ONIVA10G13990, ONIVA10G14010, ONIVA10G14020, ONIVA10G14050, ONIVA10G14080, ONIVA10G14100, ONIVA10G14170, ONIVA10G14190, ONIVA10G14270, ONIVA10G14290, ONIVA10G14300,
ONIVA10G14350, ONIVA10G14370, ONIVA10G14430, ONIVA10G14440, ONIVA10G14480, ONIVA10G14490, ONIVA10G14500, ONIVA10G14520, ONIVA10G14560, ONIVA10G14570, ONIVA10G14600, ONIVA10G14630, ONIVA10G14650, ONIVA10G14720, ONIVA10G14730, ONIVA10G14750, ONIVA10G14780, ONIVA10G14790, ONIVA10G14810, ONIVA10G14820, ONIVA10G14850, ONIVA10G14860, ONIVA10G14870, ONIVA10G14900, ONIVA10G14920,
ONIVA10G14940, ONIVA10G14970, ONIVA10G14990, ONIVA10G15040, ONIVA10G15050, ONIVA10G15080, ONIVA10G15090, ONIVA10G15120, ONIVA10G15140, ONIVA10G15150, ONIVA10G15180, ONIVA10G15190, ONIVA10G15210, ONIVA10G15220, ONIVA10G15240, ONIVA10G15250, ONIVA10G15270, ONIVA10G15330, ONIVA10G15340, ONIVA10G15350, ONIVA10G15360, ONIVA10G15370, ONIVA10G15400, ONIVA10G15410, ONIVA10G15420,
ONIVA10G15430, ONIVA10G15550, ONIVA10G15560, ONIVA10G15590, ONIVA10G15630, ONIVA10G15650, ONIVA10G15670, ONIVA10G15700, ONIVA10G15730, ONIVA10G15760, ONIVA10G15780, ONIVA10G15810, ONIVA10G15830, ONIVA10G15840, ONIVA10G15860, ONIVA10G15900, ONIVA10G15980, ONIVA10G15990, ONIVA10G16010, ONIVA10G16070, ONIVA10G16130, ONIVA10G16140, ONIVA10G16170, ONIVA10G16180, ONIVA10G16190,
ONIVA10G16230, ONIVA10G16270, ONIVA10G16280, ONIVA10G16300, ONIVA10G16310, ONIVA10G16320, ONIVA10G16340, ONIVA10G16360, ONIVA10G16380, ONIVA10G16460, ONIVA10G16480, ONIVA10G16490, ONIVA10G16520, ONIVA10G16550, ONIVA10G16650, ONIVA10G16670, ONIVA10G16680, ONIVA10G16690, ONIVA10G16700, ONIVA10G16720, ONIVA10G16730, ONIVA10G16740, ONIVA10G16800, ONIVA10G16810, ONIVA10G16820,
ONIVA10G16830, ONIVA10G16850, ONIVA10G16860, ONIVA10G16880, ONIVA10G16890, ONIVA10G16900, ONIVA10G16910, ONIVA10G16940, ONIVA10G16950, ONIVA10G16970, ONIVA10G16980, ONIVA10G16990, ONIVA10G17020, ONIVA10G17030, ONIVA10G17080, ONIVA10G17150, ONIVA10G17180, ONIVA10G17190, ONIVA10G17200, ONIVA10G17210, ONIVA10G17220, ONIVA10G17230, ONIVA10G17240, ONIVA10G17250, ONIVA10G17290,
ONIVA10G17300, ONIVA10G17320, ONIVA10G17350, ONIVA10G17400, ONIVA10G17410, ONIVA10G17420, ONIVA10G17430, ONIVA10G17480, ONIVA10G17490, ONIVA10G17500, ONIVA10G17540, ONIVA10G17550, ONIVA10G17570, ONIVA10G17580, ONIVA10G17590, ONIVA10G17600, ONIVA10G17610, ONIVA10G17620, ONIVA10G17630, ONIVA10G17650, ONIVA10G17660, ONIVA10G17670, ONIVA10G17730, ONIVA10G17760, ONIVA10G17810,
ONIVA10G17820, ONIVA10G17870, ONIVA10G17900, ONIVA10G17910, ONIVA10G17920, ONIVA10G17940, ONIVA10G17970, ONIVA10G18010, ONIVA10G18020, ONIVA10G18030, ONIVA10G18040, ONIVA10G18050, ONIVA10G18060, ONIVA10G18070, ONIVA10G18140, ONIVA10G18150, ONIVA10G18170, ONIVA10G18180, ONIVA10G18190, ONIVA10G18200, ONIVA10G18220, ONIVA10G18310, ONIVA10G18340, ONIVA10G18350, ONIVA10G18380,
ONIVA10G18390, ONIVA10G18440, ONIVA10G18460, ONIVA10G18490, ONIVA10G18500, ONIVA10G18560, ONIVA10G18590, ONIVA10G18620, ONIVA10G18660, ONIVA10G18740, ONIVA10G18780, ONIVA10G18820, ONIVA10G18850, ONIVA10G18880, ONIVA10G18900, ONIVA10G18940, ONIVA10G18950, ONIVA10G18990, ONIVA10G19010, ONIVA10G19020, ONIVA10G19030, ONIVA10G19040, ONIVA10G19060, ONIVA10G19070, ONIVA10G19100,
ONIVA10G19130, ONIVA10G19140, ONIVA10G19170, ONIVA10G19180, ONIVA10G19220, ONIVA10G19260, ONIVA10G19270, ONIVA10G19290, ONIVA10G19320, ONIVA10G19400, ONIVA10G19410, ONIVA10G19420, ONIVA10G19440, ONIVA10G19500, ONIVA10G19590, ONIVA10G19630, ONIVA10G19650, ONIVA10G19660, ONIVA10G19670, ONIVA10G19720, ONIVA10G19730, ONIVA10G19760, ONIVA10G19800, ONIVA10G19840, ONIVA10G19860

Regulon: ONIVA01G05270 targets
